Pentose and glucuronate interconversions - Sphingorhabdus lacus
KEGG pathway slaa00040
Organism: Sphingorhabdus lacus (Prokaryotes > Bacteria > Alphaproteobacteria > Sphingorhabdus)
Projected from a reference pathway through KEGG orthologs, so not all of it need apply to this organism.
Only part of this genome's gene assignments is listed here.
Class: Metabolism > Carbohydrate metabolism

Reactions
UDP-glucose <=> UDP-glucuronate. UDP-glucose + H2O + 2 NAD+ <=> UDP-glucuronate + 2 NADH + 2 H+ (R00286, EC 1.1.1.22). Catalysed by UDPglucose 6-dehydrogenase: EUU25_13530.
D-Xylulose <=> D-Xylulose 5-phosphate. ATP + D-Xylulose <=> ADP + D-Xylulose 5-phosphate (R01639, EC 2.7.1.17). Catalysed by xylulokinase: xylB (EUU25_16340).
D-Glucose 1-phosphate => UDP-glucose. UTP + D-Glucose 1-phosphate <=> Diphosphate + UDP-glucose (R00289, EC 2.7.7.9). Catalysed by UTP--glucose-1-phosphate uridylyltransferase: galU (EUU25_01865).
D-Xylose <=> D-Xylulose (R01432, EC 5.3.1.5). Catalysed by xylose isomerase: xylA (EUU25_16335).
Pectate => 4-(4-Deoxy-alpha-D-gluc-4-enuronosyl)-D-galacturonate. Pectate <=> 4-(4-Deoxy-alpha-D-gluc-4-enuronosyl)-D-galacturonate + Pectate (R02361, EC 4.2.2.2). Catalysed by pectate lyase: EUU25_13365, EUU25_13440.
D-Ribulose 5-phosphate <=> D-Xylulose 5-phosphate (R01529, EC 5.1.3.1). Catalysed by ribulose-phosphate 3-epimerase: EUU25_13060.
